Shroom3
Organism: Mus musculus (translated from human by orthology)
Evidence: text mining, prediction, high-throughput screens or automatic expansion of pathway diagrams; not curated as such by hand
Identifier: E9QMY5

Text-mined or predicted regulation:
1. Ar (Androgen receptor) regulates transcription of Shroom3 [HTRIdb, ReMap, DoRothEA confidence D; PMID 20610535]
2. Pitx1 (Pituitary homeobox 1) induces transcription of Shroom3 [GEREDB; PMID 20332151]
3. Transcription factors without a cited paper, each regulates transcription of Shroom3: Atf3, Cdx2, Cebpb, Elf3, Erg, Esrra, Foxa2, Foxm1, Foxo1, Foxp1, Gata6, Grhl2, Hnf1b, Irf1, Klf4, Klf6, Lhx2, Myod1, Nr1h2, Nr2f2, Nr3c1, Nr5a2, Onecut1, Otx2, Pgr, Prox1, Runx2, Six2, Smad3, Smad4, Sox10, Sox2, Tcf12, Tcf4, Tead4, Terf1, Tfap4, Twist1 [ReMap, DoRothEA confidence D]; Cebpa, Ctcf, E2f1, Egr1, Fos, Hnf4a, Mitf, Prdm14, Stat1, Tp53 [PAZAR, DoRothEA confidence D]; Esr1, Foxa1, Gata2, Gata3, Tfap2c [PAZAR, ReMap, DoRothEA confidence B]; Nanog [HOCOMOCO, ReMap, DoRothEA confidence C]; Nfic [JASPAR, ReMap, DoRothEA confidence C]; Pax6, Pou5f1 [HOCOMOCO, JASPAR, ReMap, DoRothEA confidence C]